Pathway: Propanoate metabolism - Paludisphaera borealis
KEGG pathway pbor00640
Organism: Paludisphaera borealis (Prokaryotes > Bacteria > Planctomycetota > Paludisphaera)
Genes are placed on KEGG's reference pathway by orthology. The organism may not use every step.
Class: Metabolism > Carbohydrate metabolism

Propanoyl-CoA metabolism, propanoyl-CoA => succinyl-CoA (module M00741, complete in this genome)
Step 1: Propanoyl-CoA => (S)-Methylmalonyl-CoA. ATP + Propanoyl-CoA + HCO3- <=> ADP + Orthophosphate + (S)-Methylmalonyl-CoA (R01859, EC 6.4.1.3). Catalysed by propionyl-CoA carboxylase alpha subunit: accA1 (BSF38_02042); propionyl-CoA carboxylase beta subunit: pccB (BSF38_02043).
Step 2: (S)-Methylmalonyl-CoA <=> (R)-Methylmalonyl-CoA. (R)-Methylmalonyl-CoA <=> (S)-Methylmalonyl-CoA (R02765, EC 5.1.99.1). Catalysed by methylmalonyl-CoA/ethylmalonyl-CoA epimerase: BSF38_02054.
Step 3: (R)-Methylmalonyl-CoA <=> Succinyl-CoA (R00833, EC 5.4.99.2). Catalysed by methylmalonyl-CoA mutase: scpA (BSF38_02046).

Further reactions
- Propenoyl-CoA <=> 3-Hydroxypropionyl-CoA. 3-Hydroxypropionyl-CoA <=> Propenoyl-CoA + H2O (R03045, EC 4.2.1.17). Catalysed by 3-hydroxyacyl-CoA dehydrogenase / enoyl-CoA hydratase / 3-hydroxybutyryl-CoA epimerase / enoyl-CoA isomerase: fadB (BSF38_01979).
- 3-Oxopropanoate => Acetyl-CoA. 3-Oxopropanoate + CoA + NAD+ <=> Acetyl-CoA + CO2 + NADH + H+ (R00705, EC 1.2.1.18, 1.2.1.27). Catalysed by malonate-semialdehyde dehydrogenase (acetylating) / methylmalonate-semialdehyde dehydrogenase: iolA (BSF38_03991).
- 3-Oxopropanoate => Acetyl-CoA. 3-Oxopropanoate + CoA + NADP+ <=> Acetyl-CoA + CO2 + NADPH + H+ (R00706, EC 1.2.1.18). Catalysed by malonate-semialdehyde dehydrogenase (acetylating) / methylmalonate-semialdehyde dehydrogenase: iolA.
- Propanoyl-CoA <=> Propionyladenylate. Propionyladenylate + CoA <=> AMP + Propanoyl-CoA (R00926, EC 6.2.1.1). Catalysed by acetyl-CoA synthetase: acsA (BSF38_04840), acs (BSF38_05049).
- Propionyladenylate <=> Propanoate. ATP + Propanoate <=> Diphosphate + Propionyladenylate (R01354, EC 6.2.1.1). Catalysed by acetyl-CoA synthetase: acsA, acs.
- Propanoate <=> Propanoyl-CoA. ATP + Propanoate + CoA <=> ADP + Orthophosphate + Propanoyl-CoA (R00920, EC 6.2.1.13). Catalysed by acetate---CoA ligase (ADP-forming): sucD_1 (BSF38_02024), BSF38_02022.
- Propanoyl phosphate <=> Propanoyl-CoA. Propanoyl-CoA + Orthophosphate <=> Propanoyl phosphate + CoA (R00921, EC 2.3.1.8). Catalysed by putative phosphotransacetylase: pduL (BSF38_04546).
- Enzyme N6-(dihydrolipoyl)lysine => Enzyme N6-(lipoyl)lysine. Enzyme N6-(dihydrolipoyl)lysine + NAD+ <=> Enzyme N6-(lipoyl)lysine + NADH + H+ (R07618, EC 1.8.1.4). Catalysed by dihydrolipoyl dehydrogenase: lpd3_2 (BSF38_05552), lpd3_1 (BSF38_04416).
- Propanoate <=> Propanoyl phosphate. ATP + Propanoate <=> ADP + Propanoyl phosphate (R01353, EC 2.7.2.1). Catalysed by acetate kinase: ackA (BSF38_04542).
- beta-Alanine <=> 3-Oxopropanoate. beta-Alanine + 2-Oxoglutarate <=> 3-Oxopropanoate + L-Glutamate (R00908, EC 2.6.1.19). Catalysed by 4-aminobutyrate aminotransferase: argD_1 (BSF38_01750).
- Acetyl-CoA => Malonyl-CoA. ATP + Acetyl-CoA + HCO3- <=> ADP + Orthophosphate + Malonyl-CoA (R00742, EC 6.4.1.2). Catalysed by acetyl-CoA carboxylase, biotin carboxylase subunit: accC (BSF38_00106); acetyl-CoA carboxylase carboxyl transferase subunit alpha: accA (BSF38_01012); acetyl-CoA carboxylase carboxyl transferase subunit beta: accD (BSF38_04129); acetyl-CoA carboxylase biotin carboxyl carrier protein: accB (BSF38_00107).
- Malonyl-CoA <=> Acetyl-CoA. Malonyl-CoA + Pyruvate <=> Acetyl-CoA + Oxaloacetate (R00353, EC 2.1.3.1). Catalysed by methylmalonyl-CoA carboxyltransferase 5S subunit: BSF38_02050; methylmalonyl-CoA carboxyltransferase 12S subunit: BSF38_02051, BSF38_02052; methylmalonyl-CoA carboxyltransferase 1.3S subunit: BSF38_02053.
- (S)-Methylmalonyl-CoA <=> Propanoyl-CoA. (S)-Methylmalonyl-CoA + Pyruvate <=> Propanoyl-CoA + Oxaloacetate (R00930, EC 2.1.3.1). Catalysed by methylmalonyl-CoA carboxyltransferase 5S subunit: BSF38_02050.
- (S)-Methylmalonate semialdehyde => Propanoyl-CoA. (S)-Methylmalonate semialdehyde + CoA + NAD+ <=> Propanoyl-CoA + CO2 + NADH + H+ (R00935, EC 1.2.1.27). Catalysed by malonate-semialdehyde dehydrogenase (acetylating) / methylmalonate-semialdehyde dehydrogenase: iolA.
- Succinate <=> Succinyl-CoA. ATP + Succinate + CoA <=> ADP + Orthophosphate + Succinyl-CoA (R00405, EC 6.2.1.5). Catalysed by succinyl-CoA synthetase alpha subunit: sucD_4 (BSF38_04577); succinyl-CoA synthetase beta subunit: sucC (BSF38_04576).
- 2-Hydroxybutanoic acid <=> 2-Oxobutanoate. 2-Hydroxybutanoic acid + NAD+ <=> 2-Oxobutanoate + NADH + H+ (R01000, EC 1.1.1.27). Catalysed by L-lactate dehydrogenase: ldh (BSF38_04535).

Modules complete in this genome
- Propanoyl-CoA metabolism, propanoyl-CoA => succinyl-CoA (M00741)
